2-deoxy-D-ribose 1-phosphate degradation in Sitophilus oryzae

Class: Carbohydrate degradation. Proteins placed by automatic annotation (unreviewed entries).

Sub-pathway: D-glyceraldehyde 3-phosphate and acetaldehyde from 2-deoxy-alpha-D-ribose 1-phosphate
Step 2 of 2: deoxyribose-phosphate aldolase (EC 4.1.2.4). Genes: LOC115876288 (A0A6J2X9H4)
  2-deoxy-D-ribose 5-phosphate = D-glyceraldehyde 3-phosphate + acetaldehyde [RHEA:12821]
